Fatty acid degradation - Chryseobacterium indoltheticum
KEGG pathway cil00071
Organism: Chryseobacterium indoltheticum (Prokaryotes > Bacteria > Bacteroidota > Chryseobacterium)
Projected from a reference pathway through KEGG orthologs, so not all of it need apply to this organism.
Class: Metabolism > Lipid metabolism

Reactions:
* (S)-3-Hydroxyhexadecanoyl-CoA <=> 3-Oxopalmitoyl-CoA. (S)-3-Hydroxyhexadecanoyl-CoA + NAD+ <=> 3-Oxopalmitoyl-CoA + NADH + H+ (R04737, EC 1.1.1.35). Catalysed by 3-hydroxyacyl-CoA dehydrogenase: EG358_11765.
* 3-Oxopalmitoyl-CoA <=> Tetradecanoyl-CoA + Acetyl-CoA. Tetradecanoyl-CoA + Acetyl-CoA <=> CoA + 3-Oxopalmitoyl-CoA (R03991, EC 2.3.1.16). Catalysed by acetyl-CoA acyltransferase: EG358_11755.
* (S)-3-Hydroxytetradecanoyl-CoA <=> 3-Oxotetradecanoyl-CoA. (S)-3-Hydroxytetradecanoyl-CoA + NAD+ <=> 3-Oxotetradecanoyl-CoA + NADH (R04739, EC 1.1.1.35). Catalysed by 3-hydroxyacyl-CoA dehydrogenase: EG358_11765.
* 3-Oxotetradecanoyl-CoA <=> Lauroyl-CoA + Acetyl-CoA. Lauroyl-CoA + Acetyl-CoA <=> CoA + 3-Oxotetradecanoyl-CoA (R03858, EC 2.3.1.16). Catalysed by acetyl-CoA acyltransferase: EG358_11755.
* (S)-3-Hydroxydodecanoyl-CoA <=> 3-Oxododecanoyl-CoA. (S)-3-Hydroxydodecanoyl-CoA + NAD+ <=> 3-Oxododecanoyl-CoA + NADH + H+ (R04741, EC 1.1.1.35). Catalysed by 3-hydroxyacyl-CoA dehydrogenase: EG358_11765.
* 3-Oxododecanoyl-CoA <=> Decanoyl-CoA + Acetyl-CoA. Decanoyl-CoA + Acetyl-CoA <=> CoA + 3-Oxododecanoyl-CoA (R04742, EC 2.3.1.16). Catalysed by acetyl-CoA acyltransferase: EG358_11755.
* (S)-Hydroxydecanoyl-CoA <=> 3-Oxodecanoyl-CoA. (S)-Hydroxydecanoyl-CoA + NAD+ <=> 3-Oxodecanoyl-CoA + NADH + H+ (R04743, EC 1.1.1.35). Catalysed by 3-hydroxyacyl-CoA dehydrogenase: EG358_11765.
* 3-Oxodecanoyl-CoA <=> Octanoyl-CoA + Acetyl-CoA. Octanoyl-CoA + Acetyl-CoA <=> CoA + 3-Oxodecanoyl-CoA (R03778, EC 2.3.1.16). Catalysed by acetyl-CoA acyltransferase: EG358_11755.
* (S)-3-Hydroxyoctanoyl-CoA <=> 3-Oxooctanoyl-CoA. (S)-3-Hydroxyoctanoyl-CoA + NAD+ <=> 3-Oxooctanoyl-CoA + NADH + H+ (R04745, EC 1.1.1.35). Catalysed by 3-hydroxyacyl-CoA dehydrogenase: EG358_11765.
* 3-Oxooctanoyl-CoA <=> Hexanoyl-CoA + Acetyl-CoA. Hexanoyl-CoA + Acetyl-CoA <=> CoA + 3-Oxooctanoyl-CoA (R04747, EC 2.3.1.16). Catalysed by acetyl-CoA acyltransferase: EG358_11755.
* (S)-Hydroxyhexanoyl-CoA <=> 3-Oxohexanoyl-CoA. (S)-Hydroxyhexanoyl-CoA + NAD+ <=> 3-Oxohexanoyl-CoA + NADH + H+ (R04748, EC 1.1.1.35). Catalysed by 3-hydroxyacyl-CoA dehydrogenase: EG358_11765.
* 3-Oxohexanoyl-CoA <=> Butanoyl-CoA + Acetyl-CoA. Acetyl-CoA + Butanoyl-CoA <=> CoA + 3-Oxohexanoyl-CoA (R01177, EC 2.3.1.16, 2.3.1.9). Catalysed by acetyl-CoA C-acetyltransferase: EG358_13010; acetyl-CoA acyltransferase: EG358_11755.
* (S)-3-Hydroxybutanoyl-CoA <=> Acetoacetyl-CoA. (S)-3-Hydroxybutanoyl-CoA + NAD+ <=> Acetoacetyl-CoA + NADH + H+ (R01975, EC 1.1.1.35). Catalysed by 3-hydroxyacyl-CoA dehydrogenase: EG358_11765.
* Acetoacetyl-CoA <=> Acetyl-CoA. 2 Acetyl-CoA <=> CoA + Acetoacetyl-CoA (R00238, EC 2.3.1.16, 2.3.1.9). Catalysed by acetyl-CoA C-acetyltransferase: EG358_13010; acetyl-CoA acyltransferase: EG358_11755.
* Hexadecanoic acid <=> Palmitoyl-CoA. ATP + Hexadecanoic acid + CoA <=> AMP + Palmitoyl-CoA + Diphosphate (R01280, EC 6.2.1.3). Catalysed by long-chain-fatty-acid---CoA ligase: EG358_06435, EG358_08925.
* Glutaryl-CoA => Crotonoyl-CoA. Glutaryl-CoA + FAD <=> FADH2 + Crotonoyl-CoA + CO2 (R02487, EC 1.3.8.6). Catalysed by glutaryl-CoA dehydrogenase: EG358_00555, EG358_11485.
* Aldehyde <=> Fatty acid. Aldehyde + NAD+ + H2O <=> Fatty acid + NADH + H+ (R00631, EC 1.2.1.3). Catalysed by aldehyde dehydrogenase (NAD+): EG358_13250.

Modules complete in this genome:
* beta-Oxidation, acyl-CoA synthesis (M00086)
